Organism: Homo sapiens

Components:
VCY (Testis-specific basic protein Y 1, UniProt O14598)
CCL5 (C-C motif chemokine 5, UniProt P13501)
NTMT1 (N-terminal Xaa-Pro-Lys N-methyltransferase 1, UniProt Q9BV86)

hu.MAP: huMAP3_11924.1
Evidence: machine learning method evidence used in automatic assertion (ECO:0008004)

Complex: Predicted complex CCL5-NTMT1-VCY
Complex Portal accession: CPX-20462